Organism: Brassica oleracea var. oleracea. Proteins placed by automatic annotation (unreviewed entries).

Member: beta-ketoacyl-[acyl-carrier-protein] synthase III (EC 2.3.1.180). Genes: Bo9g028540 (A0A0D3E3Q8), Bo9g037080 (A0A0D3E4R7)
  malonyl-[ACP] + acetyl-CoA + H(+) = 3-oxobutanoyl-[ACP] + CO2 + CoA [RHEA:12080]
Member: 3-oxoacyl-[acyl-carrier-protein] reductase (EC 1.1.1.100). Genes: Bo3g140250 (A0A0D3BIB3), Bo5g051850 (A0A0D3CDZ0), Bo7g050130 (A0A0D3D6I8)
  a (3R)-hydroxyacyl-[ACP] + NADP(+) = a 3-oxoacyl-[ACP] + NADPH + H(+) [RHEA:17397]
Member: very-long-chain 3-oxoacyl-CoA synthase (EC 2.3.1.199). Genes: Bo1g007470 (A0A0D3A221), Bo2g006590 (A0A0D3AHS5), Bo2g120530 (A0A0D3ATU4), Bo2g150450 (A0A0D3AX05), Bo3g090150 (A0A0D3BDW8), Bo3g090160 (A0A0D3BDW9), Bo3g168810 (A0A0D3BLD7), Bo3g168840 (A0A0D3BLE0), Bo4g007020 (A0A0D3BNR1), Bo4g070300 (A0A0D3BU34), Bo4g160090 (A0A0D3C275), Bo4g166590 (A0A0D3C2N0), Bo5g002690 (A0A0D3C700), Bo5g004380 (A0A0D3C7G9), Bo5g008500 (A0A0D3C8D2), Bo5g027470 (A0A0D3CBI6), Bo5g043230 (A0A0D3CD72), Bo6g094400 (A0A0D3CXD2), Bo6g096080 (A0A0D3CXV0), Bo7g019710 (A0A0D3D3S5), Bo7g024220 (A0A0D3D479), Bo7g065710 (A0A0D3D8Q4), Bo7g080670 (A0A0D3DAF9), Bo7g101450 (A0A0D3DE45), Bo7g116790 (A0A0D3DHN1), Bo8g002790 (A0A0D3DIS2), Bo8g010830 (A0A0D3DJD2), Bo8g098830 (A0A0D3DVD2), Bo8g102710 (A0A0D3DWH0), Bo8g117680 (A0A0D3DZC2), Bo9g023960 (A0A0D3E2Z8), Bo9g177570 (A0A0D3EHR2), Bo9g178850 (A0A0D3EHU1)
  a very-long-chain acyl-CoA + malonyl-CoA + H(+) = a very-long-chain 3-oxoacyl-CoA + CO2 + CoA [RHEA:32727]
Member: very-long-chain (3R)-3-hydroxyacyl-CoA dehydratase (EC 4.2.1.134). Genes: Bo2g025420 (A0A0D3AKW6), Bo3g005640 (A0A0D3B0H9), Bo9g172020 (A0A0D3EGF6)
  a very-long-chain (3R)-3-hydroxyacyl-CoA = a very-long-chain (2E)-enoyl-CoA + H2O [RHEA:45812]
Other members. Genes: Bo1g039640 (A0A0D3A656), Bo1g151770 (A0A0D3AFJ9), Bo2g013050 (A0A0D3AJC2), Bo2g051230 (A0A0D3AN65), Bo2g059020 (A0A0D3ANZ9), Bo2g133520 (A0A0D3AV02), Bo3g001080 (A0A0D3AZ73), Bo3g010330 (A0A0D3B1A0), Bo3g012010 (A0A0D3B1G9), Bo3g037320 (A0A0D3B6Q7), Bo4g023900 (A0A0D3BPW2), Bo4g136060 (A0A0D3BZA8), Bo5g146780 (A0A0D3CMP7), Bo6g099210 (A0A0D3CY65), Bo6g112760 (A0A0D3CZS8), Bo7g109920 (A0A0D3DFZ3), Bo7g116890 (A0A0D3DHP1), Bo9g056040 (A0A0D3E5X8), Bo9g164080 (A0A0D3EFA8)

Pathway: fatty acid biosynthesis (lipid metabolism) in Brassica oleracea var. oleracea.
